Glutamate metabolism in Rosenbergiella nectarea 8N4
Subsystem of EMBL GEMs Rosenbergiella nectarea 8N4, a genome-scale metabolic model of Rosenbergiella nectarea 8N4. It holds 4 reactions and 6 genes.
The model file names no subsystems; reactions are grouped by the subsystem or pathway that their identifiers have in BiGG, VMH, KEGG or MetaCyc, so a group may be only a fragment of its pathway.

- L-Glutamine + H2O => L-Glutamate + Ammonium in the periplasm. Glutaminase (EC 6.3.5.5), encoded by WP_092675289.1.
- ATP + L-Glutamate + Ammonium => ADP + L-Glutamine + H+ + Phosphate in the cytosol. Glutamine synthetase (EC 6.3.1.2), encoded by WP_092677027.1.
- L-Glutamine + H2O => L-Glutamate + Ammonium in the cytosol. Glutaminase (EC 6.3.5.5), encoded by WP_092673739.1 or WP_092675225.1.
- 2-Oxoglutarate + L-Glutamine + H+ + Nicotinamide adenine dinucleotide phosphate - reduced => 2 L-Glutamate + Nicotinamide adenine dinucleotide phosphate in the cytosol. Glutamate synthase (NADPH) (EC 1.4.1.13), encoded by WP_092671122.1 and WP_092671125.1.